Organism: Populus trichocarpa
Source: MapMan bin assignment (PLAZA 5.0)

Genes assigned to this bin (2):
- LOC18111101 (CRS2-associated factor 1, chloroplastic)
- LOC7460776 (CRS2-associated factor 2, chloroplastic)

MapMan bin: RNA processing > organelle machinery > pre-mRNA splicing > plastidial RNA splicing > group-II intron splicing > CRS2-CAF splicing factor complexes > component CAF
Identifier: 16.11.4.1.1.9.2
Parent bin: RNA processing > organelle machinery > pre-mRNA splicing > plastidial RNA splicing > group-II intron splicing > CRS2-CAF splicing factor complexes
